A KEGG organism pathway
Organism: Clostridium butyricum (Prokaryotes > Bacteria > Clostridia > Clostridium)
Projected from a reference pathway through KEGG orthologs, so not all of it need apply to this organism.

## Interactions and regulation (reference wiring, genes placed by orthology)
Key: -> activation, -| inhibition, => induced expression, =| repressed expression, --- binding, -+- dissociation, ..> indirect effect, -/- lost interaction, ... state change.
Vancomycin is linked to ATN24_08045 [vanSB]/ATN24_17885 [vanSB]/ATN24_19660 [vanSC] (relation type not given)
ATN24_08045 [vanSB]/ATN24_17885 [vanSB]/ATN24_19660 [vanSC] -> ATN24_04405 [vanRC]/ATN24_18305 [vanRC]/ATN24_19665 [vanRC] (phosphorylation)

## Genes
ATN24_08045: histidine kinase [K18345; EC 2.7.13.3]
ATN24_17885: histidine kinase [K18345; EC 2.7.13.3]
ATN24_19660: histidine kinase [K18350; EC 2.7.13.3]
ATN24_04405: two-component system response regulator [K18349]
ATN24_18305: PhoB family transcriptional regulator [K18349]
ATN24_19665: PhoB family transcriptional regulator [K18349]
ATN24_04400: D-alanine--D-alanine ligase [K01921; EC 6.3.2.4]
ATN24_05795: alanine racemase [K01775; EC 5.1.1.1]
ATN24_12220: UDP-N-acetylmuramoyl-tripeptide--D-alanyl-D-alanine ligase [K01929; EC 6.3.2.10]
ATN24_12215: phospho-N-acetylmuramoyl-pentapeptide-transferase [K01000; EC 2.7.8.13]
ATN24_04790: UDP-N-acetylglucosamine--N-acetylmuramyl-(pentapeptide) pyrophosphoryl-undecaprenol N-acetylglucosamine transferase [K02563; EC 2.4.1.227]

This pathway is Vancomycin resistance - Clostridium butyricum.
KEGG pathway cbut01502
Class: Human Diseases > Drug resistance: antimicrobial
